Aromatic Compound degradation in Azovibrio restrictus DSM 23866
Subsystem of EMBL GEMs Azovibrio restrictus DSM 23866, a genome-scale metabolic model of Azovibrio restrictus DSM 23866. It holds 5 reactions and 1 gene.
The model file names no subsystems; reactions are grouped by the subsystem or pathway that their identifiers have in BiGG, VMH, KEGG or MetaCyc, so a group may be only a fragment of its pathway.

- CoA + 4 H+ + O-Succinylbenzoyl-CoA ⇌ Succinyl-CoA + Benzoyl-CoA in the cytosol. Benzoylsuccinyl-CoA thiolase, no gene assigned.
- 4 H+ + Succinyl-CoA + Benzoate ⇌ Succinate + Benzoyl-CoA in the cytosol. Succinyl:benzoate CoA transferase, encoded by WP_026687161.1.
- 4-Hydroxybenzoate + Succinyl-CoA ⇌ Succinate + 4 hydroxybenoyl CoA in the cytosol. Succinyl:4-hydroxybenzoate CoA transferase, encoded by WP_026687161.1.
- NAD+ + Benzyl alcohol ⇌ H+ + NADH + Benzaldehyde in the cytosol. Benzyl alcohol dehydrogenase (EC 1.1.1.90), no gene assigned.
- H2O + NAD+ + Benzaldehyde → 2 H+ + NADH + Benzoate in the cytosol. Benzaldehyde dehydrogenase (EC 1.2.1.29), no gene assigned.